Organism: Xylona heveae TC161. Proteins placed by automatic annotation (unreviewed entries).

Other members. Genes: L228DRAFT_233976 (A0A164ZNI6), L228DRAFT_242412 (A0A165JBR0)

Pathway: protein neddylation (protein modification) in Xylona heveae TC161.
